Cellular respiration > glycolysis > methylglyoxal degradation > D-lactate dehydrogenase
Glycine max, MapMan bin assignment (MapMan store resource 533)

Identifier: 2.1.2.4
Parent bin: Cellular respiration > glycolysis > methylglyoxal degradation

Genes assigned to this bin (1):
- LOC100803612 (D-lactate dehydrogenase [cytochrome], mitochondrial)
